MapMan bin: Lipid metabolism > glycerolipid biosynthesis > phosphatidylcholine > phospho-base N-methyltransferase
Species: Pisum sativum
Database: MapMan bin assignment (PLAZA 5.0)
Identifier: 5.2.5.1
Parent bin: Lipid metabolism > glycerolipid biosynthesis > phosphatidylcholine

Genes assigned to this bin (2):
- Psat7g002960
- Psat1g030720
